EMBL GEMs Dyadobacter koreensis DSM 19938: Reactions with no subsystem
Organism: Dyadobacter koreensis DSM 19938
17 reactions and 13 genes.

1. Arsenate reductase (thioredoxin), EC 1.20.4.4
   Arsenate + Reduced thioredoxin -> Arsenite + H2O + Oxidized thioredoxin  (cytosol)
   Genes: WP_090339382.1

2. CYSS2, EC 2.5.1.47
   O-Acetyl-L-serine + Thiosulfate -> Acetate + S-Sulfo-L-cysteine  (cytosol)
   Genes: WP_090332757.1

3. Cysteine transaminase irreversible, EC 2.6.1.3
   L-Glutamate + Mercaptopyruvate -> 2-Oxoglutarate + L-Cysteine  (cytosol)

4. Cysteine lyase (nadph)
   L-Cysteine + H+ + NADPH -> L-Alanine + Hydrogen sulfide + NADP+  (cytosol)
   Genes: WP_090330590.1

5. Biomass reaction
   0.000215957 10-Formyltetrahydrofolate + 0.497466 L-Alanine + 0.000215957 S-Adenosyl-L-methionine + 0.286451 L-Arginine + 0.233442 L-Asparagine + 0.233442 L-Aspartate + 52.4155 ATP + 0.00504062 Calcium + 0.00504062 Chloride + 0.000557809 CoA + 9.68419e-05 Co2+ + 0.129292 CTP + 0.000686609 Cu2+ + 0.0886878 L-Cysteine + 0.0253397 DATP + 0.0261638 DCTP + 0.0261638 DGTP + 0.0253397 DTTP + 0.000215957 FAD + 0.00650293 Fe2+ + 0.00756142 Fe3+ + 0.254849 L-Glutamine + 0.254849 L-Glutamate + 0.59329 Glycine + 0.208303 GTP + 47.0666 H2O + 0.0917461 L-Histidine + 0.281354 L-Isoleucine + 0.189029 Potassium + 0.436303 L-Leucine + 0.332324 L-Lysine + 0.148832 L-Methionine + 0.00840103 Magnesium + 0.000215957 5,10-Methylenetetrahydrofolate + 0.000669178 Mn2+ + 9.68419e-05 Menaquinol 8 + 0.00177318 NAD+ + 0.000432883 NADP+ + 0.179414 L-Phenylalanine + 0.214074 L-Proline + 0.000215957 Pyridoxal 5'-phosphate + 0.000215957 Riboflavin + 0.208977 L-Serine + 0.004201 Sulfate + 0.000215957 5,6,7,8-Tetrahydrofolate + 0.000215957 Thiamine diphosphate + 0.245675 L-Threonine + 0.0550478 L-Tryptophan + 0.133541 L-Tyrosine + 0.0968419 Undecaprenyl-diphospho-N-acetylmuramoyl-(N-acetylglucosamine)-L-ala-D-glu-meso-2,6-diaminopimeloyl-D-ala-D-ala + 0.139553 UTP + 0.409798 L-Valine + 0.000330231 Zinc -> 52.2462 ADP + 52.2462 H+ + 52.242 Phosphate + 0.749462 Diphosphate  (cytosol)

6. Cystathionine b synthase
   L-Homocysteine + L-Serine -> H2O + L Cystathionine  (cytosol)

7. Cystathionine g lyase
   H2O + L Cystathionine -> 2-Oxobutanoate + L-Cysteine + Ammonium  (cytosol)
   Genes: WP_090337002.1

8. 3 hydroxyacyl CoA dehydratase  3 hydroxydodecanoyl CoA
   (S)-3-Hydroxydodecanoyl-CoA <-> H2O + Trans Dodec 2 enoyl CoA  (cytosol)

9. NAD(P)H-flavin oxidoreductase, EC 1.5.1.39
   Reduced FMN + NADP+ -> FMN + H+ + NADPH  (cytosol)
   Genes: WP_090340065.1

10. 3 hydroxyacyl CoA dehydrogenase  acetoacetyl CoA
   Acetoacetyl-CoA + H+ + NADH <-> NAD+ + S 3 Hydroxybutyryl CoA  (cytosol)
   Genes: WP_090331112.1 or WP_090340443.1

11. 3 hydroxyacyl CoA dehydratase  3 hydroxybutanoyl CoA
   S 3 Hydroxybutyryl CoA <-> Crotonoyl-CoA + H2O  (cytosol)

12. IMP cyclohydrolase, EC 3.5.4.10
   5-Formamido-1-(5-phospho-D-ribosyl)imidazole-4-carboxamide -> H2O + IMP  (cytosol)
   Genes: WP_090333176.1

13. Methylmalonate semialdehyde dehydrogenase
   CoA + NAD+ + 2R 2 Methyl 3 oxopropanoate -> CO2 + NADH + Propanoyl-CoA  (cytosol)
   Genes: WP_090330467.1

14. Nicotinate phosphoribosyltransferase
   Nicotinate D-ribonucleotide + Diphosphate <-> H+ + Nicotinate + 5-Phospho-alpha-D-ribose 1-diphosphate  (cytosol)
   Genes: WP_090335239.1

15. Phosphoglycerate kinase
   3-Phospho-D-glyceroyl phosphate + ADP <-> 3-Phospho-D-glycerate + ATP  (cytosol)
   Genes: WP_090335247.1

16. Phosphoglycerate mutase, EC 5.4.2.12
   3-Phospho-D-glycerate <-> D-Glycerate 2-phosphate  (cytosol)
   Genes: WP_090341218.1

17. Xylose isomerase, EC 5.3.1.5
   D-Fructose -> D-Glucose  (cytosol)
   Genes: WP_090339696.1